EMBL GEMs Tropicibacter litoreus R37 CECT 7639: Murein Biosynthesis
Organism: Tropicibacter litoreus R37 CECT 7639
12 reactions and 11 genes.
The model file names no subsystems; reactions are grouped by the subsystem or pathway that their identifiers have in BiGG, VMH, KEGG or MetaCyc, so a group may be only a fragment of its pathway.

1. N-Acetylneuraminate pyruvate-lyase, EC 2.5.1.56
   N-Acetyl-D-mannosamine + H2O + Phosphoenolpyruvate => N-Acetylneuraminate + Phosphate  (cytosol)
   Genes: WP_085798136.1

2. Murein D,D-carboxypeptidase (murein5p3p) (periplasm), EC 3.4.16.4
   H2O + Two linked disacharide pentapeptide and tripeptide murein units (uncrosslinked, middle of chain) => D-Alanine + Two linked disacharide tetrapeptide and tripeptide murein units (uncrosslinked, middle of chain)  (periplasm)
   Genes: WP_085796122.1 or WP_085797306.1 or WP_085797492.1

3. Murein polymerizing transglycosylase
   2 Undecaprenyl-diphospho-N-acetylmuramoyl-(N-acetylglucosamine)-L-ala-D-glu-meso-2,6-diaminopimeloyl-D-ala-D-ala [cytosol] => 2 H+ [cytosol] + 2 Undecaprenyl diphosphate [cytosol] + Two linked disacharide pentapeptide murein units (uncrosslinked, middle of chain) [periplasm]
   Genes: WP_085793860.1 or WP_085793954.1 or WP_085795051.1 or WP_085796327.1 or (WP_085793860.1 and WP_085797445.1)

4. Murein crosslinking transpeptidase 1A:(A2pm->D-ala) (periplasm)
   Two linked disacharide pentapeptide murein units (uncrosslinked, middle of chain) => D-Alanine + Two disacharide linked murein units, pentapeptide crosslinked tetrapeptide (A2pm->D-ala) (middle of chain)  (periplasm)
   Genes: WP_085797462.1

5. Murein D,D-carboxypeptidase (murein5px4p) (periplasm), EC 3.4.16.4
   H2O + Two disacharide linked murein units, pentapeptide crosslinked tetrapeptide (A2pm->D-ala) (middle of chain) => D-Alanine + Two disacharide linked murein units, tetrapeptide corsslinked tetrapeptide (A2pm->D-ala) (middle of chain)  (periplasm)
   Genes: WP_085796122.1 or WP_085797306.1 or WP_085797492.1

6. Murein crosslinking transpeptidase 1B:(A2pm->A2pm) (periplasm)
   Two linked disacharide pentapeptide murein units (uncrosslinked, middle of chain) => D-Alanyl-D-alanine + Two disacharide linked murein units, pentapeptide corsslinked tripeptide (A2pm->A2pm) (middle of chain)  (periplasm)
   Genes: WP_085797462.1

7. Murein L,D-carboxypeptidase (murein5px3p) (periplasm), EC 3.4.17.13
   H2O + Two disacharide linked murein units, pentapeptide corsslinked tripeptide (A2pm->A2pm) (middle of chain) => D-Alanyl-D-alanine + Two disacharide linked murein units, tripeptide crosslinked tripeptide (A2pm->A2pm) (middle of chain)  (periplasm)

8. Murein D,D-carboxypeptidase (murein5p5p) (periplasm), EC 3.4.16.4
   H2O + Two linked disacharide pentapeptide murein units (uncrosslinked, middle of chain) => D-Alanine + Two linked disacharide pentapeptide and tetrapeptide murein units (uncrosslinked, middle of chain)  (periplasm)
   Genes: WP_085796122.1 or WP_085797306.1 or WP_085797492.1

9. Murein D,D-carboxypeptidase (murein5p4p) (periplasm), EC 3.4.16.4
   H2O + Two linked disacharide pentapeptide and tetrapeptide murein units (uncrosslinked, middle of chain) => D-Alanine + Two linked disacharide tetrapeptide murein units (uncrosslinked, middle of chain)  (periplasm)
   Genes: WP_085796122.1 or WP_085797306.1 or WP_085797492.1

10. Murein polymerizing transglycosylase 2 (three linked units)
   Undecaprenyl-diphospho-N-acetylmuramoyl-(N-acetylglucosamine)-L-ala-D-glu-meso-2,6-diaminopimeloyl-D-ala-D-ala [cytosol] + Two linked disacharide pentapeptide murein units (uncrosslinked, middle of chain) [periplasm] => H+ [cytosol] + Undecaprenyl diphosphate [cytosol] + Three linked disacharide pentapeptide murein units (uncrosslinked, middle of chain) [periplasm]
   Genes: WP_085793860.1 or WP_085797759.1 or (WP_085793860.1 and WP_085797445.1)

11. Murein crosslinking transpeptidase 1A:(A2pm->D-ala) (periplasm)
   Three linked disacharide pentapeptide murein units (uncrosslinked, middle of chain) => 2 D-Alanine + Three disacharide linked murein units (pentapeptide crosslinked tetrapeptide (A2pm->D-ala) tetrapeptide corsslinked tetrapeptide (A2pm->D-ala)) (middle of chain)  (periplasm)
   Genes: WP_085797462.1

12. Murein D,D-carboxypeptidase (murein5px4px4p) (periplasm), EC 3.4.16.4
   H2O + Three disacharide linked murein units (pentapeptide crosslinked tetrapeptide (A2pm->D-ala) tetrapeptide corsslinked tetrapeptide (A2pm->D-ala)) (middle of chain) => D-Alanine + Three disacharide linked murein units (tetrapeptide crosslinked tetrapeptide (A2pm->D-ala) & tetrapeptide corsslinked tetrapeptide (A2pm->D-ala)) (middle of chain)  (periplasm)
   Genes: WP_085796122.1 or WP_085797306.1 or WP_085797492.1

Genes: WP_085798136.1, WP_085797462.1, WP_085796122.1, WP_085797306.1, WP_085797492.1, WP_085793860.1, WP_085793954.1, WP_085795051.1, WP_085796327.1, WP_085797445.1, WP_085797759.1